L-histidine biosynthesis in Agitococcus lubricus

Class: Amino-acid biosynthesis. Proteins placed by automatic annotation (unreviewed entries).

Sub-pathway: L-histidine from 5-phospho-alpha-D-ribose 1-diphosphate
Step 1 of 9: ATP phosphoribosyltransferase (EC 2.4.2.17). Genes: hisG (C8N29_105233, A0A2T5J0M8)
  1-(5-phospho-beta-D-ribosyl)-ATP + diphosphate = 5-phospho-alpha-D-ribose 1-diphosphate + ATP [RHEA:18473]
Step 2 of 9: phosphoribosyl-ATP diphosphatase (EC 3.6.1.31). Genes: hisE (C8N29_11714, A0A2T5IUX2)
  1-(5-phospho-beta-D-ribosyl)-ATP + H2O = 1-(5-phospho-beta-D-ribosyl)-5'-AMP + diphosphate + H(+) [RHEA:22828]
Step 3 of 9: phosphoribosyl-AMP cyclohydrolase (EC 3.5.4.19); phosphoribosyl-ATP diphosphatase (EC 3.6.1.31). Genes: hisI (C8N29_11713, A0A2T5IV33)
  1-(5-phospho-beta-D-ribosyl)-5'-AMP + H2O = 1-(5-phospho-beta-D-ribosyl)-5-[(5-phospho-beta-D-ribosylamino)methylideneamino]imidazole-4-carboxamide [RHEA:20049]
  1-(5-phospho-beta-D-ribosyl)-ATP + H2O = 1-(5-phospho-beta-D-ribosyl)-5'-AMP + diphosphate + H(+) [RHEA:22828]
Step 4 of 9: 1-(5-phosphoribosyl)-5-[(5-phosphoribosylamino)methylideneamino]imidazole-4-carboxamide isomerase (EC 5.3.1.16). Genes: hisA (C8N29_11011, A0A2T5IY25)
  1-(5-phospho-beta-D-ribosyl)-5-[(5-phospho-beta-D-ribosylamino)methylideneamino]imidazole-4-carboxamide = 5-[(5-phospho-1-deoxy-D-ribulos-1-ylimino)methylamino]-1-(5-phospho-beta-D-ribosyl)imidazole-4-carboxamide [RHEA:15469]
Step 5 of 9: imidazole glycerol-phosphate synthase (EC 4.3.2.10). Genes: hisF (C8N29_11012, A0A2T5IY16)
  5-[(5-phospho-1-deoxy-D-ribulos-1-ylimino)methylamino]-1-(5-phospho-beta-D-ribosyl)imidazole-4-carboxamide + L-glutamine = D-erythro-1-(imidazol-4-yl)glycerol 3-phosphate + 5-amino-1-(5-phospho-beta-D-ribosyl)imidazole-4-carboxamide + L-glutamate + H(+) [RHEA:24793]
Step 5 of 9: imidazole glycerol-phosphate synthase (EC 4.3.2.10); glutaminase (EC 3.5.1.2). Genes: hisH (C8N29_11010, A0A2T5IY04)
  5-[(5-phospho-1-deoxy-D-ribulos-1-ylimino)methylamino]-1-(5-phospho-beta-D-ribosyl)imidazole-4-carboxamide + L-glutamine = D-erythro-1-(imidazol-4-yl)glycerol 3-phosphate + 5-amino-1-(5-phospho-beta-D-ribosyl)imidazole-4-carboxamide + L-glutamate + H(+) [RHEA:24793]
  L-glutamine + H2O = L-glutamate + NH4(+) [RHEA:15889]
Step 6 of 9: imidazoleglycerol-phosphate dehydratase (EC 4.2.1.19). Genes: hisB (C8N29_1109, A0A2T5IY00)
  D-erythro-1-(imidazol-4-yl)glycerol 3-phosphate = 3-(imidazol-4-yl)-2-oxopropyl phosphate + H2O [RHEA:11040]
Step 7 of 9: histidinol-phosphate transaminase (EC 2.6.1.9). Genes: hisC (C8N29_108118, A0A2T5IZ07), hisC (C8N29_105230, A0A2T5J0X7)
  L-histidinol phosphate + 2-oxoglutarate = 3-(imidazol-4-yl)-2-oxopropyl phosphate + L-glutamate [RHEA:23744]
Step 9 of 9: histidinol dehydrogenase (EC 1.1.1.23). Genes: hisD (C8N29_105232, A0A2T5J0N8)
  L-histidinol + 2 NAD(+) + H2O = L-histidine + 2 NADH + 3 H(+) [RHEA:20641]

Not placed at a step:
Other members. Genes: hisZ (C8N29_10813, A0A2T5IYR6)
